Pathway: Tyrosine metabolism - Dolosigranulum savutiense
KEGG pathway dst00350
Organism: Dolosigranulum savutiense (Prokaryotes > Bacteria > Bacilli > Dolosigranulum)
Derived from the reference map by orthology, which does not show that the pathway is active here.
Only part of this genome's gene assignments is listed here.
Class: Metabolism > Amino acid metabolism

Reactions:
  3,4-Dihydroxyphenylethyleneglycol <=> 3,4-Dihydroxymandelaldehyde. 3,4-Dihydroxyphenylethyleneglycol + NAD+ <=> 3,4-Dihydroxymandelaldehyde + NADH + H+ (R04880, EC 1.1.1.1). Catalysed by acetaldehyde dehydrogenase / alcohol dehydrogenase: adhE (VUQ06_05540); alcohol dehydrogenase, propanol-preferring: adhP (VUQ06_07040).
